CTP biosynthesis via de novo pathway in Flavobacterium frigoris

Class: Pyrimidine metabolism. Proteins placed by automatic annotation (unreviewed entries).

Sub-pathway: UDP from UMP (UMPK route)
Step 1 of 1: UMP kinase (EC 2.7.4.22). Genes: pyrH (SAMN05444355_101480, A0A1H9DH80)
  UMP + ATP = UDP + ADP [RHEA:24400]

Sub-pathway: CTP from UDP
Step 2 of 2: CTP synthase (glutamine hydrolyzing) (EC 6.3.4.2). Genes: pyrG (SAMN05444355_104204, A0A1H9J3K2)
  UTP + L-glutamine + ATP + H2O = CTP + L-glutamate + ADP + phosphate + 2 H(+) [RHEA:26426]
  UTP + NH4(+) + ATP = CTP + ADP + phosphate + 2 H(+) [RHEA:16597]
  L-glutamine + H2O = L-glutamate + NH4(+) [RHEA:15889]
